Organism: Hansschlegelia beijingensis. Proteins placed by automatic annotation (unreviewed entries).

Member: apolipoprotein N-acyltransferase (EC 2.3.1.269). Genes: lnt (GGR24_001861, A0A7W6GGY0)
  N-terminal S-1,2-diacyl-sn-glyceryl-L-cysteinyl-[lipoprotein] + a glycerophospholipid = N-acyl-S-1,2-diacyl-sn-glyceryl-L-cysteinyl-[lipoprotein] + a 2-acyl-sn-glycero-3-phospholipid + H(+) [RHEA:48228]

Pathway: lipoprotein biosynthesis (N-acyl transfer) (protein modification) in Hansschlegelia beijingensis.
